Polypeptide chain elongation in Caldimonas brevitalea

Class: Protein biosynthesis. Proteins placed by automatic annotation (unreviewed entries).

Other members. Genes: efp (AAW51_2045, A0A0G3BMV9)
